One subsystem of Path2Models BMID000000142423, a genome-scale metabolic model of Candidatus Blochmannia chromaiodes str. 640: 1 reaction and 3 genes.
The model assigns no subsystems; reactions are grouped by the KEGG pathway of their KEGG reaction, so a group may be only a fragment of its pathway. Arrows are two-way because the pipeline did not curate directions.

reaction | equation | compartment | EC | gene rule | PMID
Urea amidohydrolase | 2 H(+) + urea + H2O <-> CO(2) + 2 NH4(+) | intracellular | 3.5.1.5 | BCHRO640_556 or BCHRO640_557 or BCHRO640_558 | -

Subsystem: Atrazine degradation